A KEGG organism pathway
Organism: Rickettsia bellii RML369-C (Prokaryotes > Bacteria > Alphaproteobacteria > Rickettsia)
Projected from a reference pathway through KEGG orthologs, so not all of it need apply to this organism.

[Genes]
- ddlB (RBE_0961): D-alanine--D-alanine ligase [K01921; EC 6.3.2.4]
- alr (RBE_1339): Alanine racemase [K01775; EC 5.1.1.1]
- murF (RBE_0853): UDP-N-acetylmuramoylalanyl-D-glutamyl-2,6-diaminopimelate--D-alanyl-D-alanyl ligase [K01929; EC 6.3.2.10]
- mraY1 (RBE_0854): Phospho-N-acetylmuramoyl-pentapeptide-transferase [K01000; EC 2.7.8.13]
- murG (RBE_0878): UDP-N-acetylglucosamine--N-acetylmuramyl-(pentapeptide) pyrophosphoryl-undecaprenol N-acetylglucosamine transferase [K02563; EC 2.4.1.227]

This pathway is Vancomycin resistance - Rickettsia bellii RML369-C.
KEGG pathway rbe01502
Class: Human Diseases > Drug resistance: antimicrobial

Vancomycin (VCM) is a glycopeptide antibiotic agent that inhibits the synthesis of peptidolgycan in the production of bacterial cell walls. It is active in most Gram-positive bacteria and acts by binding to the D-Ala-D-Ala C-terminus of pentapeptide, thus blocking the addition of subunits to the peptidoglycan backbone. The resistance to VCM was first described among enterococci in the late 1980s in Europe. Subsequently, vancomycin-resistant enteococci (VRE) have been observed in many countries. The genes encoding resistance are carried on plasmids that can tranfer themselves from cell to cell and on tranponsons that can jump from plamids to the chromosome. Up to now, at least six resistance operon types are characterized, namely VanA, VanB, VanC, VanD, VanE and VanG. The VanA and VanB operons are detected on plasmids or in the chromosome, whereas the rest are found in the chromosome. In addition, Streptomyces, which is non-pathogenic, non-glycopeptide-producing actinomycete, also shows high-level resistance to VCM. In Streptomyces, novel genes (vanK and vanJ) are characterized with no counterparts found in the resistance clusters of pathogenic bacteria. The expression of vancomycin resistance pathway is induced by the VanS-VanR two component system, and D-Ala-D-Lac or D-Ala-D-Ser dipsipeptides are formed in place of D-Ala-D-Ala dipeptide. Thus, VCM cannot bind to pentadepsipeptide[D-Lac] or pentadepsipeptide[D-Ser]. The D-Ala-D-Lac variation shows high levels of resistance to VCM, especially in VanA type, wheras the D-Ala-D-Ser variation shows low levels of resistance. The modified pepidoglycan can interact with cross-linking enzymes (PBPs), thus cell wall is successfully formed.
